Pathway: Glycolysis / Gluconeogenesis - Postia placenta
KEGG pathway ppl00010
Organism: Postia placenta (Eukaryotes > Fungi > Basidiomycetes > Agaricomycetes)
Genes are placed on KEGG's reference pathway by orthology. The organism may not use every step.
Only part of this genome's gene assignments is listed here.
Class: Metabolism > Carbohydrate metabolism

Reactions
* alpha-D-Glucose => alpha-D-Glucose 6-phosphate. ATP + alpha-D-Glucose <=> ADP + alpha-D-Glucose 6-phosphate (R01786, EC 2.7.1.1). Catalysed by hexokinase: POSPLDRAFT_92142.
* alpha-D-Glucose 6-phosphate <=> D-Fructose 6-phosphate (R13199, EC 5.3.1.9). Catalysed by glucose-6-phosphate isomerase: POSPLDRAFT_96734.
* 3-Phospho-D-glyceroyl phosphate <=> 3-Phospho-D-glycerate. ATP + 3-Phospho-D-glycerate <=> ADP + 3-Phospho-D-glyceroyl phosphate (R01512, EC 2.7.2.3). Catalysed by phosphoglycerate kinase: POSPLDRAFT_36276.
* alpha-D-Glucose <=> beta-D-Glucose (R01602, EC 5.1.3.3). Catalysed by aldose 1-epimerase: POSPLDRAFT_102156, POSPLDRAFT_93071.
* beta-D-Glucose => beta-D-Glucose 6-phosphate. ATP + beta-D-Glucose <=> ADP + beta-D-Glucose 6-phosphate (R01600, EC 2.7.1.1). Catalysed by hexokinase: POSPLDRAFT_92142.
* alpha-D-Glucose 6-phosphate <=> beta-D-Glucose 6-phosphate (R02739, EC 5.3.1.9). Catalysed by glucose-6-phosphate isomerase: POSPLDRAFT_96734.
* alpha-D-Glucose 6-phosphate <=> beta-D-Fructose 6-phosphate (R02740, EC 5.3.1.9). Catalysed by glucose-6-phosphate isomerase: POSPLDRAFT_96734.
* Acetaldehyde <=> Acetate. Acetaldehyde + NAD+ + H2O <=> Acetate + NADH + H+ (R00710, EC 1.2.1.3). Catalysed by aldehyde dehydrogenase (NAD+): POSPLDRAFT_22241.
* Ethanol <=> Acetaldehyde. Ethanol + NADP+ <=> Acetaldehyde + NADPH + H+ (R00746, EC 1.1.1.2). Catalysed by alcohol dehydrogenase (NADP+): POSPLDRAFT_106595, POSPLDRAFT_88715, POSPLDRAFT_89504.
* Ethanol <=> Acetaldehyde. Ethanol + NAD+ <=> Acetaldehyde + NADH + H+ (R00754, EC 1.1.1.1). Catalysed by alcohol dehydrogenase, propanol-preferring: POSPLDRAFT_88101.
